cycloartenol biosynthesis

Organism: Solanum tuberosum
Source: PotatoCyc table of 20230103 (computationally predicted pathway/genome database)

Identifier: PWY-8028
Pathway class: Sterol Biosynthesis; Triterpenoid Biosynthesis
Linked pathways: cycloartenol -> ergosterol biosynthesis II; (3S)-2,3-epoxy-2,3-dihydrosqualene -> epoxysqualene biosynthesis
Evidence in the reference record: experimental
References: PMID 18154734

Summary (from the reference record of this pathway):
Oxidosqualene cyclases (OSCs) are among the most conserved sterol bosynthetic enzymes at the sequence level, and homologues have been detected in all species capable of sterol synthesis. There are two main types of sterols-producing OSCs based on the end product of the cyclization: EC 5.4.99.7, lanosterol synthase, which is found in animals, fungi, choanozoa, trypanosomatids, dinoflagellates, and some bacteria such as Methylococcus capsulatus; and EC 5.4.99.8, cycloartenol synthase, which is found in higher plants, red and green algae, amoebozoa, diatoms, euglenids, heterolobosea and some bacteria such as Stigmatella aurantiaca (see cycloartenol biosynthesis) [PMID 12519197, 24596261]. A rare third type is EC 5.4.99.47, parkeol synthase [PMID 21526825]. The reaction catalyzed by OSCs is remarkably complex [PMID 16754609]. The key steps in the cyclization include: 1. Positioning of squalene 2,3-epoxide in a prefolded configuration within the active site. 2. Protonation of the epoxide group by a catalytic acid. 3. Ring formation, during which cation intermediates are stabilized by cation–π interactions with aromatic residues of the active site, followed by migration of the cation out to C20. 4. Skeletal rearrangement via hydride- and methyl-shifts (largely spontaneous) as the proton migrates back to a region of high π-electron density around the B/C rings. 5. Deprotonation by basic residues to quench the final protosteryl cation; the position of the deprotonation determines the OSC product (lanosterol versus cycloartenol). It has been proposed that the ancestral sterol biosynthesis pathway produced cycloartenol as a final product, and that the evolution of the pathway beyond cycloartenol took place only as a result of the rising concentrations of oxygen in the atmosphere following the onset of photosynthesis [PMID 9383366].

Reaction steps:
1. (3S)-2,3-epoxy-2,3-dihydrosqualene => cycloartenol (EC 5.4.99.8; CYCLOARTENOL-SYNTHASE-RXN)
   enzyme: cycloartenol synthase, encoded by Soltu.DM.04G019820, Soltu.DM.04G026280, Soltu.DM.05G019230

Genes (3): Soltu.DM.04G019820, Soltu.DM.04G026280, Soltu.DM.05G019230
